4 hydroxyphenylacetate catabolism in Asanoa ishikariensis DSM 44718
Subsystem of EMBL GEMs Asanoa ishikariensis DSM 44718, a genome-scale metabolic model of Asanoa ishikariensis DSM 44718. It holds 4 reactions and 4 genes.
The model file names no subsystems; reactions are grouped by the subsystem or pathway that their identifiers have in BiGG, VMH, KEGG or MetaCyc, so a group may be only a fragment of its pathway.

reaction | equation | compartment | EC | gene rule | PMID
4HOXPACMOF: 4 hydroxyphenylacetate 3 monooxygenase FADH2 | FADH2 + O2 + 4-Hydroxyphenylacetate → FAD + H2O + 3-4-Dihydroxyphenylacetate | cytosol | 1.14.14.9 | - | -
DHPDO: 3 4 dihydroxyphenylacetate 2 3 dioxygenase | O2 + 3-4-Dihydroxyphenylacetate → H+ + 2-Hydroxy-5-carboxymethylmuconate-Semialdehyde | cytosol | 1.13.11.15 | - | -
CMCMSAD: 4 carboxy 2 hydroxymuconate 6 semialdehyde dehydrogenase | H2O + NAD+ + 2-Hydroxy-5-carboxymethylmuconate-Semialdehyde → 2 H+ + NADH + 5-Carboxymethyl-2-hydroxymuconate | cytosol | 1.2.1.60 | WP_090793367.1 | -
OPTCCL: 5 carboxy 2 oxohept 3 enedioate decarboxylation | H+ + 5-Carboxy-2-oxohept-3-enedioate → CO2 + 2-Hydroxyhepta-2-4-dienedioate | cytosol | - | WP_090788919.1 or WP_090794041.1 or WP_090799149.1 | -